Organism: Chryseobacterium taichungense. Proteins placed by automatic annotation (unreviewed entries).

Sub-pathway: (S)-malate from isocitrate
Step 2 of 2: malate synthase (EC 2.3.3.9). Genes: SAMN05421856_101320 (A0A1H7VX50)
  glyoxylate + acetyl-CoA + H2O = (S)-malate + CoA + H(+) [RHEA:18181]

Pathway: glyoxylate cycle (carbohydrate metabolism) in Chryseobacterium taichungense.
